Organism: Lotus japonicus
Source: PlantRegMap (part 2 of 2)
Method: promoter motif matches that lie in conserved elements or pass the FunTFBS conservation filter

Targets with a motif in a conserved element, continued:
Lj0g3v0361929 Ljchlorog3v0015210 Lj5g3v2045340 Lj1g3v3891950 Lj2g3v2089770 Lj5g3v0642730 Lj0g3v0355369 Lj0g3v0329409 Lj4g3v0071030 Lj2g3v1204540 Lj0g3v0339509 Lj0g3v0309259 Lj5g3v2060740 Lj2g3v1659430 Lj2g3v1877680 Lj0g3v0241109 Lj0g3v0315259 Lj1g3v3218010 Lj4g3v0213480 Lj0g3v0318559 Lj4g3v1108210 Lj0g3v0356219 Lj0g3v0348109 Lj4g3v2120330 Lj1g3v3404510
Lj0g3v0305169 Lj5g3v0218100 Lj4g3v2121650 Lj0g3v0335069 Lj0g3v0307269 Lj0g3v0309219 Lj1g3v3342750 Lj3g3v0950480 Lj0g3v0292689 Lj2g3v3121030 Lj0g3v0264599 Lj0g3v0314949 Lj4g3v0473750 Lj0g3v0344259 Lj0g3v0113059 Lj0g3v0320299 Lj4g3v2020470 Lj0g3v0327099 Lj0g3v0198109 Lj0g3v0317609 Lj0g3v0364339 Lj0g3v0134669 Lj0g3v0052739 Ljchlorog3v0015200 Lj0g3v0307389
Lj0g3v0310369 Lj0g3v0109049 Lj0g3v0003579 Lj0g3v0346699 Lj4g3v2139380 Lj0g3v0305979 Lj0g3v0245909 Lj0g3v0215399 Lj0g3v0226229 Lj1g3v2738200 Lj6g3v1692960 Lj2g3v3314560 Lj0g3v0330989 Lj2g3v3224520 Lj0g3v0328209 Lj4g3v1774660 Lj0g3v0340089 Lj0g3v0294909 Lj0g3v0192929 Lj0g3v0335869 Lj2g3v2183240 Lj0g3v0290889 Lj0g3v0318939 Lj1g3v4764980 Lj0g3v0364199
Lj0g3v0352029 Lj1g3v2796640 Lj0g3v0362989 Lj4g3v0153920 Lj2g3v0690230 Lj1g3v2139660 Lj0g3v0314129 Lj3g3v1113650 Lj1g3v4916380 Lj0g3v0350929 Lj1g3v4714080 Lj1g3v0395820 Lj6g3v0597010 Lj4g3v2730330 Lj5g3v0769570 Lj0g3v0008219 Lj5g3v1453360 Lj5g3v0855790 Lj0g3v0316819 Lj0g3v0046789 Lj0g3v0338949 Lj0g3v0359289 Lj6g3v1765590 Lj6g3v1618380 Lj0g3v0320529
Lj0g3v0359479 Lj0g3v0341729 Lj0g3v0330649 Lj2g3v2017500 Lj1g3v2823890 Lj2g3v0344990 Lj4g3v1330670 Lj0g3v0291019 Lj2g3v3337320 Lj0g3v0298999 Lj0g3v0348429 Lj5g3v1958050 Lj0g3v0066489 Lj0g3v0259599 Lj4g3v2093720 Lj0g3v0348249 Lj0g3v0328319 Lj0g3v0004989 Lj2g3v1560850 Lj2g3v1646570 Lj4g3v1788170 Lj0g3v0334319 Lj0g3v0326639 Lj4g3v1376880 Lj5g3v1697850
Lj0g3v0316279 Lj0g3v0348349 Lj0g3v0109839 Lj0g3v0337659 Lj0g3v0330799 Lj1g3v4753030 Lj0g3v0333639 Lj0g3v0353909 Lj0g3v0301389 Lj0g3v0315509 Lj0g3v0053229 Lj0g3v0219269 Lj3g3v0306880 Lj1g3v4864310 Lj5g3v2291110 Lj0g3v0321079 Lj0g3v0310129 Lj3g3v3056700 Lj0g3v0345499 Lj6g3v0753130 Lj1g3v1787430 Lj0g3v0312199 Lj0g3v0295989 Lj0g3v0311459 Lj0g3v0362849
Lj5g3v0855750 Lj0g3v0289409 Lj2g3v0345060 Lj0g3v0028799 Lj0g3v0341049.3 Lj0g3v0317759 Lj1g3v3918090 Lj1g3v3021180 Lj0g3v0332739 Lj0g3v0141019 Lj0g3v0318629 Lj2g3v2688030 Lj0g3v0343449 Lj0g3v0358889 Lj0g3v0335639 Lj0g3v0296139 Lj0g3v0362309 Lj0g3v0315209 Lj0g3v0294969 Lj4g3v2094900 Lj0g3v0295779 Lj0g3v0334969 Lj5g3v1207940 Lj4g3v0072300 Lj0g3v0214689
Lj0g3v0342329 Lj0g3v0323579 Lj0g3v0299479 Lj4g3v0213360 Lj1g3v1932490 Lj0g3v0332779 Lj4g3v0213500 Lj3g3v0336720 Lj3g3v2185890 Lj1g3v0112700 Lj4g3v3114590 Lj0g3v0356989 Lj5g3v0308890 Lj0g3v0131869 Lj0g3v0263749 Lj0g3v0328999 Lj1g3v3021090 Lj5g3v0308950 Lj6g3v1984640 Lj0g3v0101799 Lj0g3v0272789.2 Lj0g3v0033719 Lj0g3v0322169 Lj0g3v0141009 Lj2g3v0621490
Lj1g3v1788420 Lj0g3v0347899 Lj0g3v0360639 Lj0g3v0340409 Lj0g3v0139149 Lj1g3v1355760 Lj0g3v0326209 Lj0g3v0335949 Lj0g3v0306079 Lj0g3v0004979 Lj0g3v0350639 Lj0g3v0034479 Lj0g3v0330459 Lj0g3v0333869 Lj4g3v3019490 Lj5g3v1014910 Lj0g3v0352829 Lj1g3v2873810 Lj0g3v0057559 Lj2g3v2101930 Lj0g3v0359229 Lj0g3v0325189 Lj3g3v1729000 Lj0g3v0292029 Lj2g3v1549690
Lj2g3v1647770 Lj0g3v0241119 Lj0g3v0299469 Lj0g3v0293269 Lj0g3v0301509 Lj3g3v3237860 Lj0g3v0358649 Lj0g3v0315169 Lj1g3v1816600 Lj5g3v0089490 Lj0g3v0333779 Lj0g3v0130589 Lj5g3v0855810 Lj0g3v0310479 Lj0g3v0158279 Lj1g3v1515830 Lj1g3v0268620 Lj2g3v0435600 Lj1g3v1816590 Lj6g3v1879920 Lj0g3v0050659 Lj0g3v0295919 Lj0g3v0356459 Lj0g3v0223199.3 Lj3g3v2443260
Lj3g3v1295710 Lj0g3v0305319 Lj0g3v0297319 Lj0g3v0351709 Lj0g3v0078519 Lj0g3v0052799 Lj0g3v0200749 Lj0g3v0293369 Lj0g3v0302819 Lj5g3v0308990 Lj6g3v2192070 Lj0g3v0333089 Lj0g3v0167389 Lj0g3v0298599 Lj0g3v0259589 Lj0g3v0190269 Lj4g3v2192540 Lj0g3v0027029 Lj0g3v0287589 Lj5g3v0089470 Lj1g3v3704980 Lj6g3v1885540 Lj0g3v0352649 Lj3g3v0663810 Lj0g3v0269849
Lj2g3v1240070 Lj2g3v0609630 Lj1g3v2809420 Lj0g3v0333979 Lj0g3v0296259 Lj0g3v0313609 Lj3g3v3527240 Lj0g3v0346459 Lj2g3v2266460 Lj0g3v0208029 Lj0g3v0314709 Lj4g3v2629900 Lj0g3v0251479 Lj5g3v2179810 Lj0g3v0346919 Lj0g3v0190249 Lj3g3v3510290 Lj0g3v0335679 Lj0g3v0357889 Lj0g3v0348699 Lj0g3v0019709 Lj4g3v3111700 Lj0g3v0052769 Lj2g3v2016220 Lj0g3v0258019
Lj0g3v0354589 Lj0g3v0214579 Lj0g3v0310449 Lj0g3v0294239 Lj0g3v0346169 Lj6g3v1709510 Lj0g3v0352609 Lj0g3v0337529 Lj0g3v0340449 Lj0g3v0309099 Lj6g3v1887730 Lj3g3v2476580 Lj0g3v0331119 Lj6g3v1934010 Lj2g3v1659420 Lj2g3v2256220 Lj3g3v2809890 Lj3g3v3085960 Lj0g3v0325149 Lj0g3v0268679 Lj1g3v4955400 Lj0g3v0315829 Lj0g3v0349889 Lj1g3v3443790 Lj0g3v0351169
Lj0g3v0331859 Lj0g3v0351809 Lj2g3v1863490 Lj0g3v0307189 Lj0g3v0347889 Lj0g3v0354629 Lj0g3v0301919 Lj0g3v0355719 Lj0g3v0160579 Lj0g3v0340329 Lj0g3v0322159 Lj0g3v0293719 Lj2g3v0609640 Lj5g3v1605680 Lj4g3v2140110 Lj5g3v0322410 Lj0g3v0323989 Lj3g3v2905120.3 Lj3g3v2484080 Lj0g3v0124129 Lj0g3v0107009 Lj3g3v3617770 Lj3g3v0338910 Lj0g3v0250149 Lj4g3v0451050
Lj0g3v0312189 Lj0g3v0331629 Lj0g3v0362109 Lj4g3v0071010 Lj5g3v0105980 Lj0g3v0320759 Lj0g3v0317369 Lj0g3v0306669 Lj0g3v0324909 Lj0g3v0189369 Lj0g3v0322449 Lj0g3v0342969 Lj1g3v4717250 Lj0g3v0108209 Lj1g3v1388160 Lj1g3v0051030 Lj5g3v1949730 Lj0g3v0300989 Lj6g3v1415830 Lj0g3v0076739 Lj2g3v3260150 Lj0g3v0330159 Lj0g3v0047109 Lj4g3v0133530 Lj0g3v0319439
Lj4g3v3095010 Lj0g3v0320349 Lj2g3v0636050 Lj0g3v0348079 Lj1g3v5034920 Lj0g3v0314719 Lj0g3v0361389 Lj0g3v0347179 Lj0g3v0361989 Lj2g3v3149220 Lj0g3v0333239 Lj0g3v0044759 Lj0g3v0335629 Lj0g3v0362299 Lj4g3v0484210 Lj0g3v0348569 Lj0g3v0329279 Lj0g3v0332819 Lj0g3v0028809 Lj0g3v0066669 Lj0g3v0324419 Lj0g3v0340059 Lj4g3v2977930 Lj0g3v0302249 Lj1g3v4554570
Lj3g3v3087290 Lj2g3v0661570 Lj0g3v0111529 Lj5g3v0540100 Lj2g3v2971700 Lj1g3v4918610 Lj0g3v0297649 Lj2g3v2926410 Lj0g3v0280989 Lj3g3v0965920 Lj1g3v1222700 Lj0g3v0028679 Lj0g3v0264259 Lj0g3v0351739 Lj4g3v0867550 Lj4g3v0211250 Lj0g3v0003619 Lj2g3v1457600 Lj0g3v0353319 Lj0g3v0229899 Lj4g3v2106090 Lj0g3v0062599 Lj0g3v0296159 Lj0g3v0312699 Lj4g3v0866430
Lj0g3v0346239 Lj4g3v0072330 Lj0g3v0297359 Lj0g3v0323379 Lj0g3v0346309 Lj4g3v2604070 Lj0g3v0311279 Lj0g3v0130079 Lj0g3v0326119 Lj0g3v0296389 Lj5g3v0998690 Lj0g3v0047999 Lj0g3v0174029 Lj0g3v0339719 Lj0g3v0339769 Lj1g3v4565040 Lj6g3v2043020 Lj0g3v0357279 Lj0g3v0342489 Lj0g3v0290629 Lj0g3v0353729 Lj0g3v0136469 Lj5g3v2045470 Lj3g3v2340960 Lj1g3v2098320
Lj0g3v0317149 Lj0g3v0354059 Lj0g3v0276199 Lj0g3v0304019 Lj0g3v0314659 Lj0g3v0356859 Lj3g3v3527340 Lj0g3v0351819 Lj0g3v0309029 Lj0g3v0300169 Lj0g3v0309229 Lj0g3v0314229 Lj1g3v1585820 Lj1g3v2373600 Lj0g3v0303459 Lj0g3v0121149 Lj0g3v0229919 Lj0g3v0052749 Lj5g3v0614620 Lj0g3v0340419 Lj0g3v0210339 Lj0g3v0344419 Lj3g3v2517670 Lj0g3v0340929 Lj3g3v0115900
Lj0g3v0301209 Lj0g3v0289189 Lj0g3v0352119 Lj0g3v0357699 Lj0g3v0085319 Lj1g3v5021220 Lj0g3v0321899 Lj0g3v0315489 Lj0g3v0353929 Lj3g3v3527060 Lj0g3v0285809 Lj1g3v1787420 Lj0g3v0361139 Lj4g3v0213420 Lj2g3v1252500 Lj0g3v0296559 Lj0g3v0337959 Lj0g3v0306889 Lj1g3v1527430 Lj0g3v0330659 Lj0g3v0316139 Lj0g3v0319199 Lj2g3v3007540 Lj4g3v0109440 Lj5g3v0845680
Lj0g3v0357939 Lj0g3v0345669 Lj0g3v0172019 Lj0g3v0336299 Lj0g3v0179449 Lj0g3v0230239 Lj0g3v0165779 Lj0g3v0336249 Lj4g3v0484050 Lj0g3v0324179 Lj5g3v1976460 Lj0g3v0077239 Lj0g3v0155879 Lj1g3v0808640 Lj6g3v1968090 Lj0g3v0082569 Lj5g3v0444870 Lj0g3v0335789 Lj0g3v0361979 Ljchlorog3v0015240 Lj4g3v3114870 Lj0g3v0348309 Lj2g3v2471490 Ljchlorog3v0015180 Lj0g3v0294629
Lj0g3v0201099 Lj4g3v0473780 Lj0g3v0338439 Lj0g3v0314599 Lj0g3v0189289 Lj0g3v0307159 Lj0g3v0346199 Lj0g3v0305959 Lj5g3v0855780 Lj0g3v0348549 Lj0g3v0124449 Lj5g3v1207920 Lj0g3v0362449 Lj0g3v0304099 Lj0g3v0337119 Lj4g3v1987820 Lj1g3v3457460 Lj0g3v0344569 Lj6g3v0484060 Lj0g3v0363839 Lj5g3v2183640 Lj5g3v2027250 Lj4g3v3114470 Lj0g3v0292889 Lj0g3v0322889
Lj0g3v0332809 Lj0g3v0355559 Lj0g3v0358879 Lj0g3v0135239 Lj0g3v0113949 Lj0g3v0294939 Lj0g3v0361039 Lj2g3v1903410 Lj0g3v0312789 Lj4g3v0473790 Lj0g3v0325849 Lj5g3v0308960 Lj5g3v1602290 Lj0g3v0318829 Lj1g3v0261800 Lj0g3v0337309 Lj0g3v0283469 Lj0g3v0357819 Lj0g3v0293919 Lj1g3v3847220 Lj3g3v0306870 Lj0g3v0346789 Lj1g3v1180820 Lj0g3v0302159 Lj0g3v0136479
Lj4g3v2580370 Lj2g3v1485060 Lj1g3v4012970 Lj0g3v0335879 Lj0g3v0038539 Lj4g3v2139390 Lj0g3v0299079 Lj6g3v1692980 Lj1g3v3592770 Lj0g3v0077759 Lj0g3v0324159 Lj0g3v0036499 Lj0g3v0289419 Lj0g3v0080969 Lj0g3v0311069 Lj3g3v1393790 Lj3g3v0681810 Lj0g3v0288929 Lj2g3v2506760 Lj0g3v0337029 Lj4g3v0684220 Lj0g3v0034489 Lj4g3v0961060 Lj0g3v0316999 Lj0g3v0134489
Lj0g3v0085609 Lj0g3v0307209 Lj2g3v2221850 Lj0g3v0323949 Lj0g3v0145829 Lj0g3v0269609 Lj0g3v0355799 Lj0g3v0328829 Lj3g3v0105890 Lj3g3v0766040 Lj1g3v2265060 Lj4g3v2730320 Lj0g3v0346619 Lj0g3v0162269 Lj1g3v4668250 Lj6g3v1270790 Lj0g3v0298169 Ljchlorog3v0005230 Lj1g3v3932460 Lj0g3v0093589 Lj0g3v0321519 Lj0g3v0332879 Lj0g3v0311239 Lj4g3v1202180 Lj3g3v3237870
Lj0g3v0079999 Lj0g3v0364349 Lj1g3v5034930 Lj0g3v0342579 Lj0g3v0301199 Lj1g3v1648780 Lj0g3v0293689 Lj0g3v0334799 Lj0g3v0332059 Lj0g3v0322919 Lj0g3v0318329 Lj2g3v2256210 Lj1g3v2373590 Lj0g3v0113959 Lj0g3v0331849 Lj0g3v0052789 Lj1g3v2156590 Lj0g3v0223199.2 Lj5g3v0642700 Lj0g3v0357619 Lj0g3v0312349 Lj0g3v0311059 Lj0g3v0358409 Lj5g3v1602280 Lj0g3v0170329
Lj3g3v0420560 Lj0g3v0119049 Lj4g3v0213440 Lj0g3v0334869 Lj0g3v0290469 Lj4g3v1604480 Lj4g3v2348000 Lj0g3v0304809 Lj0g3v0298629 Lj0g3v0358249 Lj0g3v0299609 Lj0g3v0337869 Lj0g3v0350719 Lj0g3v0362969 Lj2g3v1695210 Lj0g3v0085589 Lj1g3v4765040 Lj0g3v0299209 Lj0g3v0205029 Lj1g3v4765050 Lj1g3v3267760 Lj2g3v2947490 Lj3g3v0937700 Lj4g3v1983220 Lj0g3v0304819
Lj0g3v0353879 Lj6g3v0856580 Lj3g3v0396030 Lj5g3v0279060 Lj0g3v0310799 Lj0g3v0357509 Lj0g3v0334279 Lj2g3v1366050 Lj0g3v0298609 Lj0g3v0354879 Lj0g3v0013109 Lj0g3v0355509 Lj4g3v2730350 Lj6g3v1693310 Lj0g3v0326609 Lj2g3v0690300 Lj0g3v0304829 Lj0g3v0353499 Lj0g3v0253109 Lj0g3v0315279 Lj0g3v0116339 Lj4g3v1747270 Lj2g3v0690310 Lj2g3v2089780 Lj0g3v0313629
Lj0g3v0337129 Lj0g3v0318689 Lj0g3v0348619 Lj0g3v0340819 Lj1g3v4764990 Lj0g3v0329789 Lj0g3v0222179 Lj0g3v0321099 Lj0g3v0351249 Lj0g3v0322119 Lj1g3v4578560 Lj0g3v0111539 Lj0g3v0298479 Lj0g3v0325199 Lj3g3v2414040 Lj1g3v0775750 Lj0g3v0110689 Lj0g3v0311249 Lj0g3v0151119 Lj0g3v0323669 Lj3g3v0338940 Lj0g3v0349339 Lj0g3v0324239 Lj1g3v0296920 Lj0g3v0307259
Lj0g3v0044769 Lj0g3v0307799 Lj0g3v0289869 Lj0g3v0003599 Lj4g3v1489330 Lj0g3v0331499 Lj0g3v0303409 Lj0g3v0240029 Lj4g3v0149100 Lj0g3v0170339 Lj0g3v0214459 Lj1g3v2067550 Lj0g3v0055389 Lj0g3v0333579 Lj0g3v0357369 Lj0g3v0306059 Lj3g3v0582180 Lj0g3v0320169 Lj0g3v0310219 Lj1g3v4565030 Lj5g3v0977410 Lj4g3v0213510 Lj0g3v0315159 Lj0g3v0317589 Lj0g3v0322289
Lj0g3v0357999 Lj0g3v0177249 Lj0g3v0303309 Lj0g3v0229909 Lj0g3v0316539 Lj6g3v1693350 Lj2g3v1929900 Lj0g3v0337199 Lj0g3v0359749 Lj0g3v0335939 Lj6g3v2193400 Lj6g3v0873250 Lj1g3v5035060 Lj2g3v1436860 Lj0g3v0332369 Lj0g3v0359239 Lj0g3v0319539 Lj0g3v0288839 Lj0g3v0309699 Lj3g3v2200270 Lj1g3v1354730 Lj3g3v0338900 Lj4g3v0336870 Lj0g3v0096119 Lj0g3v0309459
Lj0g3v0297499 Lj0g3v0329219 Lj0g3v0293179 Lj0g3v0337409 Lj3g3v1866040 Lj5g3v0106020 Lj0g3v0316779 Lj6g3v1538130 Lj0g3v0324229 Lj2g3v1436870 Lj0g3v0325369 Lj0g3v0301179 Lj0g3v0342029 Lj6g3v0753150 Lj5g3v0616350 Lj4g3v0473360 Lj0g3v0003629 Lj4g3v0985720 Lj1g3v4753060 Lj4g3v3002720 Lj0g3v0116349 Lj0g3v0138569 Lj0g3v0337399 Lj2g3v2016240 Lj0g3v0351309
Lj0g3v0335359 Lj0g3v0354109 Lj0g3v0309729 Lj0g3v0347659 Lj3g3v2443250 Lj0g3v0349669 Lj0g3v0173989 Lj0g3v0324829 Lj0g3v0362939 Lj0g3v0192939 Lj2g3v2771280 Lj0g3v0223519 Lj0g3v0330199 Lj0g3v0332629 Lj0g3v0241129 Lj0g3v0308149 Lj2g3v0632120 Ljchlorog3v0015670 Lj0g3v0217229 Lj0g3v0103889 Lj5g3v2246110 Lj0g3v0319049 Lj0g3v0357809 Lj0g3v0326029 Lj0g3v0268939
Lj5g3v2290060 Lj0g3v0346579 Lj4g3v2991210 Lj0g3v0357929 Lj3g3v3513500 Lj0g3v0309399 Lj0g3v0357729 Lj3g3v2453370 Lj0g3v0312139 Lj1g3v3381430 Lj0g3v0058489 Lj0g3v0166999 Lj0g3v0283479 Lj1g3v3847390 Lj0g3v0042969 Lj5g3v1530070 Lj6g3v1318490 Lj0g3v0314219 Lj5g3v1402640 Lj0g3v0200829 Lj0g3v0332889 Lj0g3v0333649 Lj0g3v0134029 Lj6g3v0919900 Lj1g3v1134050
Lj0g3v0124719 Lj0g3v0024799 Lj4g3v2655240 Lj0g3v0335179 Lj4g3v3018410 Lj4g3v2225720 Lj3g3v1382540 Lj0g3v0351669 Lj0g3v0308529 Lj3g3v0938040 Lj1g3v4446650 Lj0g3v0319489 Lj0g3v0334819 Lj2g3v1863480 Lj0g3v0098349 Lj0g3v0298239 Lj1g3v0639760 Lj0g3v0309329 Lj4g3v0768550 Lj2g3v1649200 Lj0g3v0274109 Lj0g3v0306169 Lj2g3v2002360 Lj0g3v0271099 Lj0g3v0353689
Lj0g3v0347719 Lj0g3v0028739 Lj0g3v0298709 Lj3g3v2902980 Lj0g3v0309239 Lj0g3v0359519 Lj0g3v0059409 Lj0g3v0328479 Lj0g3v0304839 Lj0g3v0109849 Lj0g3v0346679 Lj0g3v0335619 Lj1g3v4957560 Lj5g3v1602320 Lj2g3v0739590 Lj0g3v0212909 Lj3g3v0338920 Lj3g3v1295870 Lj0g3v0077079 Lj3g3v1953400 Lj1g3v3231370.4 Lj0g3v0185689 Lj1g3v0317990 Lj0g3v0336619 Lj0g3v0289479
Lj0g3v0339649 Lj3g3v2341000 Lj1g3v4835130 Lj0g3v0318969 Lj2g3v3034060 Lj0g3v0294099 Lj0g3v0356309 Lj1g3v3833830 Lj0g3v0350399 Lj0g3v0337319 Lj2g3v1509510 Lj0g3v0289009 Lj0g3v0321949 Lj0g3v0288829 Lj0g3v0353569 Lj1g3v3704970 Lj0g3v0282959 Lj0g3v0058639 Lj0g3v0270409 Lj0g3v0033709 Lj0g3v0358539 Lj0g3v0352759 Lj0g3v0296689 Lj2g3v1966140 Lj0g3v0347779
Lj1g3v1123970 Lj0g3v0308639 Lj0g3v0330309 Lj1g3v4435400.2 Lj0g3v0322719 Lj0g3v0077199 Lj0g3v0318839 Lj1g3v4753020 Lj0g3v0304499 Lj0g3v0028839 Lj0g3v0352719 Lj0g3v0295569 Lj5g3v0642690 Lj1g3v0330890 Lj0g3v0304129 Lj0g3v0003559 Lj0g3v0291419 Lj0g3v0042999 Lj0g3v0319919 Lj5g3v1353020 Lj0g3v0306049 Lj0g3v0339919 Lj4g3v0484030 Lj0g3v0312169 Lj1g3v2299660
Lj5g3v2259690 Lj1g3v0128870 Lj2g3v0661670 Lj0g3v0052759 Lj0g3v0313489 Lj6g3v1693380 Lj0g3v0300389 Lj0g3v0170179 Lj0g3v0189389 Lj4g3v0213390 Lj4g3v2963400 Lj2g3v2124190 Lj4g3v2313520 Lj0g3v0341859 Lj0g3v0158289 Lj0g3v0305039 Lj0g3v0192269 Lj4g3v3099310 Lj0g3v0312089 Lj4g3v0987830 Lj4g3v2716940 Lj0g3v0336559 Lj0g3v0363599 Lj5g3v1889450 Ljchlorog3v0015190
Lj0g3v0326699 Lj5g3v2259680 Lj3g3v3678800 Lj0g3v0351259 Lj6g3v0758870 Lj0g3v0334779 Lj0g3v0340489 Lj6g3v1513580 Lj0g3v0322499 Lj0g3v0033069 Lj3g3v1238820 Lj2g3v0415210 Lj0g3v0306759 Lj1g3v3542660 Lj1g3v2299650 Lj0g3v0321589 Lj0g3v0333739 Lj0g3v0294639 Lj0g3v0335809 Lj0g3v0309279 Lj0g3v0332709 Lj0g3v0189379 Lj5g3v0106000 Lj5g3v0642740 Lj0g3v0317409
Lj4g3v2140120 Lj0g3v0294899 Lj0g3v0292109 Lj0g3v0347019 Lj0g3v0339159 Lj0g3v0360089 Lj0g3v0106999 Lj0g3v0186669 Lj2g3v3302440 Lj1g3v0261810 Lj0g3v0293699 Lj0g3v0258009 Lj4g3v3114360 Lj0g3v0328329 Lj4g3v3115040 Lj0g3v0346279 Lj2g3v2948510 Lj2g3v1647780 Lj1g3v1912870 Lj3g3v0460950 Lj3g3v0460930 Lj0g3v0300499 Lj0g3v0240799 Lj0g3v0327119 Lj4g3v3110660
Lj0g3v0363999 Lj0g3v0309209 Lj4g3v1248000 Lj4g3v2017240 Lj0g3v0306509 Lj0g3v0238569 Lj0g3v0307149 Lj5g3v2291150 Lj0g3v0313419 Lj0g3v0308069 Lj1g3v4864280 Lj0g3v0268089.3 Lj4g3v2434840 Lj0g3v0358149 Lj0g3v0296999 Lj0g3v0231089 Lj0g3v0357209 Lj0g3v0193619 Lj0g3v0141029 Lj1g3v0672340 Lj4g3v3114060 Lj0g3v0351979 Lj0g3v0319509 Lj0g3v0294459 Lj0g3v0193299
Lj1g3v4703030 Lj0g3v0319189 Lj1g3v4328790 Lj0g3v0324869 Lj0g3v0134479 Lj0g3v0103289 Lj0g3v0347949 Lj0g3v0353279 Lj0g3v0290349 Lj6g3v0522780 Lj2g3v2002010 Lj0g3v0332199 Lj0g3v0352639 Lj0g3v0217499 Lj0g3v0331509 Lj0g3v0327319 Lj3g3v2249320 Lj4g3v0072260 Ljmitog3v0000120 Lj3g3v2736240 Lj0g3v0348129 Lj5g3v1699300 Lj6g3v1318500 Lj0g3v0324859 Lj0g3v0313589
Lj3g3v0275840 Lj0g3v0296959 Lj2g3v1877700 Lj0g3v0324989 Lj0g3v0363679 Lj0g3v0310409 Lj0g3v0362879 Lj0g3v0312149 Lj0g3v0330179 Lj3g3v2173770 Lj0g3v0331199 Lj0g3v0347069 Lj0g3v0306439 Lj0g3v0307379 Lj0g3v0352999 Lj4g3v0149060 Lj3g3v2575570 Lj0g3v0309509 Lj0g3v0132549 Lj2g3v2088420 Lj0g3v0357919 Lj0g3v0322089 Lj2g3v1695200 Lj0g3v0344059 Lj0g3v0322869
Lj0g3v0254829 Lj3g3v2809250 Lj4g3v0484040 Lj1g3v3902590 Lj0g3v0318069 Lj3g3v0681820 Lj4g3v0483990 Lj1g3v4864240 Lj0g3v0028879 Lj0g3v0321659 Lj0g3v0355649 Lj0g3v0312519 Lj0g3v0335219 Lj3g3v2340940 Lj0g3v0309719 Lj0g3v0019639 Lj4g3v0484000 Lj0g3v0344069 Lj4g3v1273690 Lj5g3v0422430 Lj3g3v1059130 Lj5g3v0110930 Lj0g3v0022069 Lj2g3v1645520 Lj0g3v0356869
Lj1g3v4753050 Lj2g3v1659410 Lj0g3v0324129 Lj6g3v1139650 Lj0g3v0129989 Lj0g3v0326279 Lj0g3v0316509 Lj0g3v0289289 Lj0g3v0346299 Lj0g3v0324929 Lj0g3v0123969 Lj0g3v0315469 Lj1g3v3389010 Lj3g3v2691840 Lj0g3v0268659 Lj0g3v0312179 Lj0g3v0293639 Lj0g3v0358159 Lj0g3v0285789 Lj6g3v1691050 Lj0g3v0341799 Lj0g3v0323299 Lj1g3v4742460 Ljmitog3v0000740 Lj0g3v0153709
Lj0g3v0279199 Lj6g3v0758880 Lj0g3v0347519 Lj0g3v0304399 Lj0g3v0227039 Lj3g3v3188450 Lj0g3v0292009 Lj0g3v0341009 Lj0g3v0310379 Lj0g3v0342039 Lj0g3v0291479 Lj0g3v0325779 Lj0g3v0297899 Lj5g3v0855760 Lj0g3v0125999 Lj0g3v0320259 Lj0g3v0355659 Lj0g3v0310389 Lj0g3v0322079 Lj0g3v0358109 Lj3g3v0017520 Lj4g3v0654490 Lj1g3v5060660 Lj3g3v2249310 Lj1g3v0261820
Lj0g3v0290909 Lj2g3v0593040 Lj0g3v0307199 Lj0g3v0350049 Lj0g3v0267869 Lj4g3v2337960 Lj1g3v0627420 Lj1g3v4012740 Lj1g3v2052990 Lj0g3v0330939 Lj0g3v0303629 Lj0g3v0290519 Lj0g3v0324209 Lj4g3v0867540 Lj0g3v0214569 Lj0g3v0344039 Lj3g3v2340930 Lj1g3v2139650 Lj0g3v0304529 Lj0g3v0334499 Lj0g3v0193159 Lj0g3v0350029 Lj0g3v0081359 Lj2g3v3209620 Lj0g3v0343389
Lj4g3v0072280 Lj0g3v0322509 Lj0g3v0190409 Lj0g3v0249419 Lj0g3v0306909 Lj0g3v0339009 Lj0g3v0332869 Lj0g3v0332829 Lj5g3v1598310 Lj2g3v2971710 Lj2g3v2171700 Lj1g3v1079490 Lj0g3v0156439 Lj5g3v0802980 Lj0g3v0183389 Lj0g3v0300489 Lj4g3v1983350 Lj0g3v0316799 Lj1g3v1032210 Lj0g3v0332789 Lj0g3v0294919 Lj3g3v1666180 Lj0g3v0312759 Lj0g3v0338359 Lj0g3v0206599
Lj0g3v0304079 Lj0g3v0312079 Lj1g3v1816610 Lj5g3v0473560 Lj0g3v0355639 Lj4g3v3114410 Lj0g3v0326769 Lj0g3v0281969 Lj5g3v1864520 Lj0g3v0347089 Lj0g3v0306549 Lj0g3v0323509 Lj0g3v0317919 Lj0g3v0357949 Lj0g3v0331709 Lj5g3v0218110 Lj1g3v3330260 Lj0g3v0079189 Lj0g3v0345399 Lj0g3v0321539 Lj0g3v0129889 Lj2g3v0911630 Lj0g3v0350709 Lj0g3v0077219 Lj0g3v0072909
Lj0g3v0351439 Lj0g3v0363969 Lj0g3v0322249 Lj0g3v0335019 Lj0g3v0343939 Lj0g3v0106989 Lj0g3v0349419 Lj0g3v0321799 Lj2g3v2472500 Lj4g3v1440920 Lj0g3v0324459 Lj0g3v0062609 Lj0g3v0361209 Lj1g3v2975970 Lj0g3v0292849 Lj0g3v0335119 Lj6g3v1491470 Lj3g3v1113010 Lj0g3v0361639 Lj0g3v0338739 Lj0g3v0222629 Lj0g3v0306749 Lj0g3v0335999 Lj0g3v0087739 Lj0g3v0304039
Lj0g3v0301489 Lj5g3v1207810 Lj4g3v0586770 Lj0g3v0102579 Lj0g3v0340799 Lj0g3v0289959 Lj0g3v0361629 Lj0g3v0324689 Lj0g3v0336839 Lj0g3v0147889 Lj0g3v0362869 Lj2g3v1649210 Lj0g3v0352769 Lj0g3v0305259 Lj1g3v4554560 Lj0g3v0323129 Lj3g3v1015570 Lj0g3v0280879 Lj0g3v0357529 Lj0g3v0306069 Lj4g3v0573940 Lj0g3v0086109 Lj0g3v0084769 Lj2g3v1574130 Lj3g3v2809240
Lj0g3v0300819 Lj0g3v0330129 Lj0g3v0300069 Lj4g3v0451040 Lj0g3v0330189 Lj2g3v1368190 Lj0g3v0290699 Lj0g3v0317069 Lj0g3v0300739 Lj0g3v0334809 Lj0g3v0309319 Lj0g3v0296969 Lj0g3v0315729 Lj0g3v0150869 Lj1g3v3717100 Lj1g3v4753080 Lj0g3v0003589 Lj0g3v0364279 Lj0g3v0303529 Lj0g3v0285759 Lj4g3v2376260 Lj2g3v2959570 Lj0g3v0354099 Lj0g3v0335049 Lj5g3v0106010
Lj0g3v0347959 Lj0g3v0312529 Lj4g3v1389530 Lj5g3v0110920 Lj3g3v0681830 Lj0g3v0009469 Lj0g3v0263759

Regulon: Lj0g3v0253889 targets
